Myo-inositol biosynthesis in Penicillium freii

Class: Polyol metabolism. Proteins placed by automatic annotation (unreviewed entries).

Sub-pathway: myo-inositol from D-glucose 6-phosphate
Step 1 of 2: inositol-3-phosphate synthase (EC 5.5.1.4). Genes: ACN42_g10489 (A0A117NKX1)
  D-glucose 6-phosphate = 1D-myo-inositol 3-phosphate [RHEA:10716]
Step 2 of 2: inositol-phosphate phosphatase (EC 3.1.3.25). Genes: ACN42_g4020 (A0A101MM60), ACN42_g1069 (A0A101MST3)
  a myo-inositol phosphate + H2O = myo-inositol + phosphate [RHEA:24056]
